Organism: Nitratireductor mangrovi. Proteins placed by automatic annotation (unreviewed entries).

Sub-pathway: menaquinol from 1,4-dihydroxy-2-naphthoate
Step 2 of 2: demethylmenaquinone methyltransferase (EC 2.1.1.163); 2-methoxy-6-polyprenyl-1,4-benzoquinol methylase (EC 2.1.1.201). Genes: ubiE (FQ775_10435, A0A5B8KYV7)
  a 2-demethylmenaquinol + S-adenosyl-L-methionine = a menaquinol + S-adenosyl-L-homocysteine + H(+) [RHEA:42640]
  a 2-methoxy-6-(all-trans-polyprenyl)benzene-1,4-diol + S-adenosyl-L-methionine = a 5-methoxy-2-methyl-3-(all-trans-polyprenyl)benzene-1,4-diol + S-adenosyl-L-homocysteine + H(+) [RHEA:28286]

Pathway: menaquinone biosynthesis (quinol/quinone metabolism) in Nitratireductor mangrovi.
